# Glycerophospholipid metabolism - Drosophila erecta
KEGG pathway der00564
Organism: Drosophila erecta (Eukaryotes > Animals > Insects > Diptera)
The steps and any description are KEGG's general ones. This genome's genes are matched to them by orthology.
Class: Metabolism > Lipid metabolism

## Phosphatidylcholine (PC) biosynthesis, choline => PC (module M00090, complete in this genome)
1) Choline => Choline phosphate. ATP + Choline <=> ADP + Choline phosphate (R01021, EC 2.7.1.32). Catalysed by choline/ethanolamine kinase: 6548792.
2) Choline phosphate => CDP-choline. CTP + Choline phosphate <=> Diphosphate + CDP-choline (R01890, EC 2.7.7.15). Catalysed by choline-phosphate cytidylyltransferase: Pcyt1 (6545834), Pcyt2 (6545835).
3) CDP-choline => Phosphatidylcholine. CDP-choline + 1,2-Diacyl-sn-glycerol <=> CMP + Phosphatidylcholine (R01321, EC 2.7.8.2). Catalysed by choline/ethanolamine phosphotransferase: bbc (6549550).

## Phosphatidylethanolamine (PE) biosynthesis, ethanolamine => PE (module M00092, complete in this genome)
1) Ethanolamine => Ethanolamine phosphate. ATP + Ethanolamine <=> ADP + Ethanolamine phosphate (R01468, EC 2.7.1.82). Catalysed by ethanolamine kinase: eas (6550506); choline/ethanolamine kinase: 6548792.
2) Ethanolamine phosphate => CDP-ethanolamine. CTP + Ethanolamine phosphate <=> Diphosphate + CDP-ethanolamine (R02038, EC 2.7.7.14). Catalysed by ethanolamine-phosphate cytidylyltransferase: Pect (6542101).
3) CDP-ethanolamine => Phosphatidylethanolamine. CDP-ethanolamine + 1,2-Diacyl-sn-glycerol <=> CMP + Phosphatidylethanolamine (R02057, EC 2.7.8.1). Catalysed by ethanolaminephosphotransferase: 6541757, 6549198; choline/ethanolamine phosphotransferase: bbc.

## Phosphatidylethanolamine (PE) biosynthesis, PA => PS => PE (module M00093, partly present)
1) Phosphatidate => CDP-diacylglycerol. CTP + Phosphatidate <=> Diphosphate + CDP-diacylglycerol (R01799, EC 2.7.7.41). Catalysed by phosphatidate cytidylyltransferase: Cds (6543669).
2) CDP-diacylglycerol => Phosphatidylserine. Reaction R01800. No gene is listed for this step.
3) Phosphatidylserine => Phosphatidylethanolamine. Phosphatidylserine <=> Phosphatidylethanolamine + CO2 (R02055, EC 4.1.1.65). Catalysed by phosphatidylserine decarboxylase: Pisd (6554998).

## Further reactions
  Choline => Acetylcholine. Acetyl-CoA + Choline <=> CoA + Acetylcholine (R01023, EC 2.3.1.6). Catalysed by choline O-acetyltransferase: ChAT (6553866).
  Acetylcholine => Choline. Acetylcholine + H2O <=> Choline + Acetate (R01026, EC 3.1.1.7). Catalysed by acetylcholinesterase: 6553654, 6551881, clt (6548218).
  Phosphatidylcholine => Phosphatidate. Phosphatidylcholine + H2O <=> Phosphatidate + Choline (R01310, EC 3.1.4.4). Catalysed by phospholipase D1/2: Pld (6540960); phospholipase D3/4: 6548801, Pld3 (6548783).
  Phosphatidate => 1,2-Diacyl-sn-glycerol. Phosphatidate + H2O <=> 1,2-Diacyl-sn-glycerol + Orthophosphate (R02239, EC 3.1.3.4). Catalysed by phospholipid phosphatase: 6540678, 6544195, 6544142, 6544196, 6544141, 6544140, 6540717; phosphatidate phosphatase LPIN: Lpin (6541811); diacylglycerol diphosphate phosphatase / phosphatidate phosphatase: 6552683.
  1,2-Diacyl-sn-glycerol => Phosphatidate. ATP + 1,2-Diacyl-sn-glycerol <=> ADP + Phosphatidate (R02240, EC 2.7.1.107). Catalysed by diacylglycerol kinase (ATP): 6555075, Dgk (6540979), 6553604, Dgkepsilon (6546648), rdgA (6549859).
  Phosphatidylcholine => 1-Acyl-sn-glycero-3-phosphocholine. Phosphatidylcholine + H2O <=> 1-Acyl-sn-glycero-3-phosphocholine + Fatty acid (R01315, EC 3.1.1.4). Catalysed by secretory phospholipase A2: 6554873, GIIIspla2 (6550518), 6551099, sPLA2 (6542759), GXIVsPLA2 (6544883), 6541843; calcium-independent phospholipase A2: iPLA2-VIA (6546011).
  1-Acyl-sn-glycero-3-phosphocholine => Phosphatidylcholine. Acyl-CoA + 1-Acyl-sn-glycero-3-phosphocholine <=> CoA + Phosphatidylcholine (R01318, EC 2.3.1.23). Catalysed by lysophosphatidylcholine acyltransferase / lyso-PAF acetyltransferase: LPCAT (6549790); lysophospholipid acyltransferase 5: nes (6545256).
  1-Acyl-sn-glycero-3-phosphocholine => sn-Glycero-3-phosphocholine. 1-Acyl-sn-glycero-3-phosphocholine + H2O <=> sn-Glycero-3-phosphocholine + Fatty acid (R02746, EC 3.1.1.5). Catalysed by lysophospholipase III: 6549124; lysophospholipid hydrolase: sws (6551558).
  sn-Glycero-3-phosphocholine => sn-Glycerol 3-phosphate + Choline. sn-Glycero-3-phosphocholine + H2O <=> Choline + sn-Glycerol 3-phosphate (R01030, EC 3.1.4.2). Catalysed by glycerophosphocholine phosphodiesterase GPCPD1: 6542896.
  sn-Glycerol 3-phosphate <=> Glycerone phosphate. sn-Glycerol 3-phosphate + NAD+ <=> Glycerone phosphate + NADH + H+ (R00842, EC 1.1.1.8). Catalysed by glycerol-3-phosphate dehydrogenase (NAD+): Gpdh1 (6542538), Gpdh2 (6547878).
  Glycerone phosphate => Acylglycerone phosphate. Acyl-CoA + Glycerone phosphate <=> CoA + Acylglycerone phosphate (R01013, EC 2.3.1.42). Catalysed by glyceronephosphate O-acyltransferase: Dhap-at (6554725).
  1-Acyl-sn-glycerol 3-phosphate => Phosphatidate. Phosphatidate + CoA <=> 1-Acyl-sn-glycerol 3-phosphate + Acyl-CoA (R02241, EC 2.3.1.51). Catalysed by lysophosphatidate acyltransferase: Agpat1 (6551231); lysophosphatidic acid acyltransferase / lysophosphatidylinositol acyltransferase: Agpat4 (6545395), Agpat3 (6545396).
  sn-Glycerol 3-phosphate <=> Glycerone phosphate. sn-Glycerol 3-phosphate + FAD <=> Glycerone phosphate + FADH2 (R00848, EC 1.1.5.3). Catalysed by glycerol-3-phosphate dehydrogenase: Gpo2 (6542430), Gpo3 (6540821), Gpo1 (6548846).
  sn-Glycerol 3-phosphate => 1-Acyl-sn-glycerol 3-phosphate. sn-Glycerol 3-phosphate + Acyl-CoA <=> 1-Acyl-sn-glycerol 3-phosphate + CoA (R00851, EC 2.3.1.15). Catalysed by glycerol-3-phosphate O-acyltransferase 1/2: mino (6554178); glycerol-3-phosphate O-acyltransferase 3/4: Gpat4 (6548115), 6549830.
  Phosphatidylcholine => Phosphatidylserine. Phosphatidylcholine + L-Serine <=> Phosphatidylserine + Choline (R07377). Catalysed by phosphatidylserine synthase 1: l(3)77CDf (6546058).
  2-Acyl-sn-glycero-3-phosphocholine => sn-Glycero-3-phosphocholine. 2-Acyl-sn-glycero-3-phosphocholine + H2O <=> sn-Glycero-3-phosphocholine + Fatty acid (R02747, EC 3.1.1.5). Catalysed by lysophospholipase II: Apt1 (6544729); lysophospholipid hydrolase: sws.
  Phosphatidylethanolamine => Phosphatidate. Phosphatidylethanolamine + H2O <=> Ethanolamine + Phosphatidate (R02051, EC 3.1.4.4). Catalysed by phospholipase D1/2: Pld; phospholipase D3/4: 6548801, Pld3.
  Ethanolamine phosphate => Acetaldehyde. Ethanolamine phosphate + H2O <=> Acetaldehyde + Ammonia + Orthophosphate (R00748, EC 4.2.3.2). Catalysed by ethanolamine-phosphate phospho-lyase: 6545612.
  Phosphatidylethanolamine => 1-Acyl-sn-glycero-3-phosphoethanolamine. Phosphatidylethanolamine + H2O <=> 1-Acyl-sn-glycero-3-phosphoethanolamine + Fatty acid (R02053, EC 3.1.1.4). Catalysed by secretory phospholipase A2: 6554873, GIIIspla2, 6551099, sPLA2, GXIVsPLA2, 6541843; calcium-independent phospholipase A2: iPLA2-VIA.
  1-Acyl-sn-glycero-3-phosphoethanolamine => sn-Glycero-3-phosphoethanolamine. 1-Acyl-sn-glycero-3-phosphoethanolamine + H2O <=> Fatty acid + sn-Glycero-3-phosphoethanolamine (R03416, EC 3.1.1.5). Catalysed by lysophospholipid hydrolase: sws.
  sn-Glycero-3-phosphoethanolamine => Ethanolamine + sn-Glycerol 3-phosphate. sn-Glycero-3-phosphoethanolamine + H2O <=> Ethanolamine + sn-Glycerol 3-phosphate (R01470, EC 3.1.4.2). Catalysed by glycerophosphocholine phosphodiesterase GPCPD1: 6542896.
  1-Acyl-sn-glycero-3-phosphoethanolamine => Phosphatidylethanolamine. Phosphatidylethanolamine + CoA <=> 1-Acyl-sn-glycero-3-phosphoethanolamine + Acyl-CoA (R04480, EC 2.3.1.23). Catalysed by lysophospholipid acyltransferase 5: nes.
  2-Acyl-sn-glycero-3-phosphoethanolamine => sn-Glycero-3-phosphoethanolamine. 2-Acyl-sn-glycero-3-phosphoethanolamine + H2O <=> Fatty acid + sn-Glycero-3-phosphoethanolamine (R03417, EC 3.1.1.5). Catalysed by lysophospholipase II: Apt1; lysophospholipid hydrolase: sws.
  CDP-diacylglycerol => Phosphatidylglycerophosphate. CDP-diacylglycerol + sn-Glycerol 3-phosphate <=> CMP + Phosphatidylglycerophosphate (R01801, EC 2.7.8.5). Catalysed by CDP-diacylglycerol---glycerol-3-phosphate 3-phosphatidyltransferase: PGS1 (6553863).
  CDP-diacylglycerol + Phosphatidylglycerol => Cardiolipin. Phosphatidylglycerol + CDP-diacylglycerol <=> Cardiolipin + CMP (R02030, EC 2.7.8.41). Catalysed by cardiolipin synthase (CMP-forming): CLS (6554573).
  Monolysocardiolipin => Cardiolipin. Acyl-CoA + Monolysocardiolipin <=> CoA + Cardiolipin (R09037, EC 2.3.1.-). Catalysed by monolysocardiolipin acyltransferase: Taz (6546667).
  CDP-diacylglycerol => 1-Phosphatidyl-D-myo-inositol. CDP-diacylglycerol + myo-Inositol <=> CMP + 1-Phosphatidyl-D-myo-inositol (R01802, EC 2.7.8.11). Catalysed by CDP-diacylglycerol--inositol 3-phosphatidyltransferase: Pis (6550740).
  1-Acylglycerophosphoinositol => 1-Phosphatidyl-D-myo-inositol. Acyl-CoA + 1-Acylglycerophosphoinositol <=> CoA + 1-Phosphatidyl-D-myo-inositol (R09034, EC 2.3.1.-). Catalysed by lysophospholipid acyltransferase 7: frj (6540958); lysophosphatidic acid acyltransferase / lysophosphatidylinositol acyltransferase: Agpat4, Agpat3.
  1-Acyl-sn-glycero-3-phosphoserine => Phosphatidylserine. Acyl-CoA + 1-Acyl-sn-glycero-3-phosphoserine <=> CoA + Phosphatidylserine (R09035, EC 2.3.1.-). Catalysed by lysophospholipid acyltransferase 5: nes.
  1-Acyl-sn-glycero-3-phosphoglycerol => Phosphatidylglycerol. Acyl-CoA + 1-Acyl-sn-glycero-3-phosphoglycerol <=> CoA + Phosphatidylglycerol (R09036, EC 2.3.1.-). Catalysed by lysophosphatidylcholine acyltransferase / lyso-PAF acetyltransferase: LPCAT.

## Modules complete in this genome
  Phosphatidylcholine (PC) biosynthesis, choline => PC (M00090)
  Phosphatidylethanolamine (PE) biosynthesis, ethanolamine => PE (M00092)
